Flp/Tad pili in Moorena producens PAL-8-15-08-1

Genome GCF_001767235.1 (Cyanobacteriota); 1 of 12 orthologous groups present.

- TadD, Flp/Tad pilus assembly pilotin TadD, contains TPR repeats (COG5010): BJP34_RS06420 (WP_070391625.1, 442 aa), BJP34_RS14035 (WP_083305163.1, 144 aa), BJP34_RS14240 (WP_229424359.1, 1141 aa), BJP34_RS18940 (WP_070393684.1, 234 aa), BJP34_RS25220 (WP_229424018.1, 351 aa), BJP34_RS33700 (WP_070396099.1, 422 aa), BJP34_RS35530 (WP_070396402.1, 422 aa)
Not found in this genome: CpaA (COG4960), CpaB (COG3745), CpaC (COG4964), CpaE (COG4963), CpaF (COG4962), Flp (COG3847), RcpB (COG6008), TadB (COG4965), TadC (COG2064), TadE (COG4961), TadF (COG6007)
